Receptor: Ccr6
Organism: Rattus norvegicus

Ligands in cell-cell communication lists:
Ccl20 (C-C motif chemokine 20): listed by ConnectomeDB2025; inferred from the human pair; PMID 10521347, 12081481, 9169459, 9223454, 9294137
Defb1 (Beta-defensin 1): listed by ConnectomeDB2025; inferred from the human pair; PMID 25122636
Defb14 (Beta-defensin 14): listed by ConnectomeDB2025; inferred from the human pair; PMID 20483750
Defb3 (Beta-defensin 3): listed by ConnectomeDB2025; inferred from the human pair; PMID 11714836, 10521347, 20483750
Defb4 (Beta-defensin 4): listed by ConnectomeDB2025; inferred from the human pair; PMID 10521347